methylglyoxal degradation III

Organism: Marchantia polymorpha
Source: MpolymorphaCyc enzyme list, placed on PMN pathways by enzyme name (computationally predicted pathway/genome database)

Identifier: PWY-5453
Pathway class: Methylglyoxal Detoxification
Linked pathways: methylglyoxal -> L-threonine degradation III (to methylglyoxal)
Evidence in the reference record: experimental

Summary (from the reference record of this pathway):
General Background

Methylglyoxal is produced in small amounts during glycolysis (via glycerone phosphate), fatty acid metabolism (via acetone), and protein metabolism (via aminoacetone). Methylglyoxal is highly toxic, most likely as a result of its interaction with protein side chains (see [PMID 10597025] for a review). There are several pathways for the detoxification of methylglyoxal, based on different enzymes that are able to convert methylglyoxal to less toxic compounds. These enzymes include glyoxalase enzymes, methylglyoxal reductases, aldose reductases, aldehyde reductases and methylglyoxal dehydrogenases.

About This Pathway

There are several pathways for the removal of methylglyoxal. In this pathway, methylglyoxal is reduced to acetol by the action of various enymes possessing L-glyceraldehyde 3-phosphate reductase activity. Most of the enzymes that have been characterized with this activity belong to the family of NADPH-dependent aldo-keto reductases (AKRs). For example, the human aldose reductase (EC 1.1.1.21) and aldehyde reductase (EC 1.1.1.2) are both capable of reducing methylglyoxal to acetol [PMID 1537826]. Other mammalian AKRs that were shown to catalyze this reaction include AKR1, AKR1A, AKR1B1, AKR7, AKR7A2 and AKR7A5 [PMID 16919, 10510318, 12123834, 12604212].

Several Escherichia coli K-12 enzymes homologous to the mammalian AKRs have also been shown to catalyze the same reaction [PMID 9095467]. Overexpression of the aldo-keto reductase AKR14A1, encoded by the yghZ gene, leads to increased resistance to methylglyoxal [PMID 12583903]. In addition, three other genes ( yeaE, dkgA, and dkgB) were shown to encode proteins with similar activities [PMID 16077126]. All four proteins were purified, and shown to catalyze the reaction in vitro, in the presence of NADPH. A similar enzyme has been identified in cyanobacteria [PMID 16804176].

A variation has been found in the Saccharomycete fungus Cyberlindnera mrakii, in which an NADH-dependent methylglyoxal reductase has been documented [Inoue92].

Prolonged incubations of Escherichia coli cell-free extracts with methylglyoxal resulted in conversion of acetol to (S)-propane-1,2-diol [PMID 16077126]. The enzyme proposed to catalyze this reaction is L-1,2-propanediol dehydrogenase / glycerol dehydrogenase [PMID 6183251, 3920199]. A similar conversion has been observed in other microorganisms, such as Thermoanaerobacterium thermosaccharolyticum [Cameron86]. In bacteria (S)-propane-1,2-diol is a dead-end metabolite and exits the cell rapidly [PMID 2644239].

The same reaction has also been observed in mammalian systems, where it is catalyzed by aldose reductase [PMID 1537826]. In mammals (S)-propane-1,2-diol is metabolized in the liver to L-lactate [PMID 1537826].

Reactions in order:
1. H+ + methylglyoxal + NADPH => hydroxyacetone + NADP+ (EC 1.1.1.21; RXN0-4281)
   enzyme: methylglyoxal reductase, encoded by Mapoly0135s0032, Mapoly0073s0047, Mapoly0023s0059, Mapoly0113s0012
2. hydroxyacetone + NADH + H+ <=> (S)-propane-1,2-diol + NAD+ (RXN-8632)
   no enzyme is linked to this step in the database

Genes (4): Mapoly0135s0032, Mapoly0073s0047, Mapoly0023s0059, Mapoly0113s0012
